# Cytoskeleton organisation > microtubular network > microtubule dynamics > microtubule (MT) plus-end-tracking > MT plus-end-tracking protein (SPR1)

Organism: Arabidopsis thaliana
Source: MapMan bin assignment (PLAZA 5.0)

Genes assigned to this bin (6):
SP1L1, SP1L2, SP1L3, SP1L4, SP1L5, SPR1

Identifier: 20.1.5.1.3
Parent bin: Cytoskeleton organisation > microtubular network > microtubule dynamics > microtubule (MT) plus-end-tracking
